Polypeptide chain elongation in Polynucleobacter duraquae

Class: Protein biosynthesis. Proteins placed by automatic annotation (unreviewed entries).

Other members. Genes: efp (CL55_00015100, A0A0E3V1W2)
